L-phenylalanine biosynthesis in Nocardioides glacieisoli

Class: Amino-acid biosynthesis. Proteins placed by automatic annotation (unreviewed entries).

Sub-pathway: phenylpyruvate from prephenate
Step 1 of 1: prephenate dehydratase (EC 4.2.1.51). Genes: EUA06_17275 (A0A4Q2RNM9)
  prephenate + H(+) = 3-phenylpyruvate + CO2 + H2O [RHEA:21648]
